Pathway: Glycolysis / Gluconeogenesis - Tunturiibacter gelidiferens
KEGG pathway tgi00010
Organism: Tunturiibacter gelidiferens (Prokaryotes > Bacteria > Acidobacteriota > Tunturiibacter)
Projected from a reference pathway through KEGG orthologs, so not all of it need apply to this organism.
Only part of this genome's gene assignments is listed here.
Class: Metabolism > Carbohydrate metabolism

Glycolysis is the process of converting glucose into pyruvate and generating small amounts of ATP (energy) and NADH (reducing power). It is a central pathway that produces important precursor metabolites: six-carbon compounds of glucose-6P and fructose-6P and three-carbon compounds of glycerone-P, glyceraldehyde-3P, glycerate-3P, phosphoenolpyruvate, and pyruvate. Acetyl-CoA, another important precursor metabolite, is produced by oxidative decarboxylation of pyruvate. When the enzyme genes of this pathway are examined in completely sequenced genomes, the reaction steps of three-carbon compounds from glycerone-P to pyruvate form a conserved core module, which is found in almost all organisms and which sometimes contains operon structures in bacterial genomes. Gluconeogenesis is a synthesis pathway of glucose from noncarbohydrate precursors. It is essentially a reversal of glycolysis with minor variations of alternative paths.

Glycolysis, core module involving three-carbon compounds (module M00002, complete in this genome):
Step 1: Glycerone phosphate <=> D-Glyceraldehyde 3-phosphate. D-Glyceraldehyde 3-phosphate <=> Glycerone phosphate (R01015, EC 5.3.1.1). Catalysed by triosephosphate isomerase (TIM): tpiA (RBB81_14320).
Step 2: D-Glyceraldehyde 3-phosphate <=> 3-Phospho-D-glyceroyl phosphate. D-Glyceraldehyde 3-phosphate + Orthophosphate + NAD+ <=> 3-Phospho-D-glyceroyl phosphate + NADH + H+ (R01061, EC 1.2.1.12). Catalysed by glyceraldehyde 3-phosphate dehydrogenase (phosphorylating): gap (RBB81_14355).
Step 3: 3-Phospho-D-glyceroyl phosphate <=> 3-Phospho-D-glycerate. ATP + 3-Phospho-D-glycerate <=> ADP + 3-Phospho-D-glyceroyl phosphate (R01512, EC 2.7.2.3). Catalysed by phosphoglycerate kinase: RBB81_14330.
Step 4: 3-Phospho-D-glycerate <=> 2-Phospho-D-glycerate. 2-Phospho-D-glycerate <=> 3-Phospho-D-glycerate (R01518, EC 5.4.2.12). Catalysed by 2,3-bisphosphoglycerate-independent phosphoglycerate mutase: gpmI (RBB81_16605).
Step 5: 2-Phospho-D-glycerate <=> Phosphoenolpyruvate. 2-Phospho-D-glycerate <=> Phosphoenolpyruvate + H2O (R00658, EC 4.2.1.11). Catalysed by enolase 1/2/3: eno (RBB81_16635).
Step 6: Phosphoenolpyruvate => Pyruvate. ATP + Pyruvate <=> ADP + Phosphoenolpyruvate (R00200, EC 2.7.1.40). Catalysed by pyruvate kinase: pyk (RBB81_20240).

Pyruvate oxidation, pyruvate => acetyl-CoA (module M00307, complete in this genome):
Step 1: Pyruvate + Thiamin diphosphate => 2-(alpha-Hydroxyethyl)thiamine diphosphate. Pyruvate + Thiamin diphosphate <=> 2-(alpha-Hydroxyethyl)thiamine diphosphate + CO2 (R00014, EC 1.2.4.1). Catalysed by pyruvate dehydrogenase E1 component subunit alpha: RBB81_17265; pyruvate dehydrogenase E1 component: aceE (RBB81_17260).
Step 2: 2-(alpha-Hydroxyethyl)thiamine diphosphate + Enzyme N6-(lipoyl)lysine <=> [Dihydrolipoyllysine-residue acetyltransferase] S-acetyldihydrolipoyllysine + Thiamin diphosphate (R03270, EC 1.2.4.1). Catalysed by pyruvate dehydrogenase E1 component subunit alpha: RBB81_17265; pyruvate dehydrogenase E1 component: aceE.
Step 3: [Dihydrolipoyllysine-residue acetyltransferase] S-acetyldihydrolipoyllysine <=> Acetyl-CoA + Enzyme N6-(dihydrolipoyl)lysine. Acetyl-CoA + Enzyme N6-(dihydrolipoyl)lysine <=> CoA + [Dihydrolipoyllysine-residue acetyltransferase] S-acetyldihydrolipoyllysine (R02569, EC 2.3.1.12). Catalysed by pyruvate dehydrogenase E2 component (dihydrolipoyllysine-residue acetyltransferase): RBB81_00845, RBB81_04880.
  Alternative to steps 1-3: Pyruvate => Acetyl-CoA. Pyruvate + CoA + NAD+ <=> Acetyl-CoA + CO2 + NADH + H+ (R00209, EC 1.2.1.104). Catalysed by pyruvate dehydrogenase E1 component subunit alpha: RBB81_17265; pyruvate dehydrogenase E1 component: aceE; dihydrolipoyl dehydrogenase: lpdA (RBB81_04890); pyruvate dehydrogenase E2 component (dihydrolipoyllysine-residue acetyltransferase): RBB81_00845, RBB81_04880.
Step 4: Enzyme N6-(dihydrolipoyl)lysine <=> Enzyme N6-(lipoyl)lysine. Enzyme N6-(dihydrolipoyl)lysine + NAD+ <=> Enzyme N6-(lipoyl)lysine + NADH + H+ (R07618, EC 1.8.1.4). Catalysed by dihydrolipoyl dehydrogenase: lpdA.

Glycolysis (Embden-Meyerhof pathway), glucose => pyruvate (module M00001, partly present):
Step 1: alpha-D-Glucose => alpha-D-Glucose 6-phosphate. ATP + alpha-D-Glucose <=> ADP + alpha-D-Glucose 6-phosphate (R01786, EC 2.7.1.2). Catalysed by glucokinase: glk (RBB81_02570); glucokinase: RBB81_06225. Alternatively: Polyphosphate + alpha-D-Glucose <=> Polyphosphate + alpha-D-Glucose 6-phosphate (R02189, EC 2.7.1.63). Catalysed by polyphosphate glucokinase: RBB81_20285.
Step 2: alpha-D-Glucose 6-phosphate <=> D-Fructose 6-phosphate (R13199, EC 5.3.1.9). Catalysed by glucose-6-phosphate isomerase: pgi (RBB81_20140).
Step 3: D-Fructose 6-phosphate => D-Fructose 1,6-bisphosphate. Reaction R00756 or R05805.
Step 4: D-Fructose 1,6-bisphosphate <=> Glycerone phosphate + D-Glyceraldehyde 3-phosphate. Reaction R01068.
Step 5: Glycerone phosphate <=> D-Glyceraldehyde 3-phosphate. Reaction R01015 (tpiA), as in step 1 of module M00002.
Step 6: D-Glyceraldehyde 3-phosphate <=> 3-Phospho-D-glyceroyl phosphate. Reaction R01061 (gap), as in step 2 of module M00002.
Step 7: 3-Phospho-D-glyceroyl phosphate <=> 3-Phospho-D-glycerate. Reaction R01512 (RBB81_14330), as in step 3 of module M00002.
Step 8: 3-Phospho-D-glycerate <=> 2-Phospho-D-glycerate. Reaction R01518 (gpmI), as in step 4 of module M00002.
Step 9: 2-Phospho-D-glycerate <=> Phosphoenolpyruvate. Reaction R00658 (eno), as in step 5 of module M00002.
Step 10: Phosphoenolpyruvate => Pyruvate. Reaction R00200 (pyk), as in step 6 of module M00002.

Gluconeogenesis, oxaloacetate => fructose-6P (module M00003, partly present):
Step 1: Oxaloacetate => Phosphoenolpyruvate. GTP + Oxaloacetate <=> GDP + Phosphoenolpyruvate + CO2 (R00431, EC 4.1.1.32). Catalysed by phosphoenolpyruvate carboxykinase (GTP): RBB81_20175. Alternatively: ITP + Oxaloacetate <=> IDP + Phosphoenolpyruvate + CO2 (R00726, EC 4.1.1.32). Catalysed by phosphoenolpyruvate carboxykinase (GTP): RBB81_20175.
Step 2: Phosphoenolpyruvate <=> 2-Phospho-D-glycerate. Reaction R00658 (eno), as in step 5 of module M00002.
Step 3: 2-Phospho-D-glycerate <=> 3-Phospho-D-glycerate. Reaction R01518 (gpmI), as in step 4 of module M00002.
Step 4: 3-Phospho-D-glycerate <=> 3-Phospho-D-glyceroyl phosphate. Reaction R01512 (RBB81_14330), as in step 3 of module M00002.
Step 5: 3-Phospho-D-glyceroyl phosphate <=> D-Glyceraldehyde 3-phosphate. Reaction R01061 (gap), as in step 2 of module M00002.
Step 6: D-Glyceraldehyde 3-phosphate <=> Glycerone phosphate. Reaction R01015 (tpiA), as in step 1 of module M00002.
Step 7: Glycerone phosphate + D-Glyceraldehyde 3-phosphate <=> D-Fructose 1,6-bisphosphate. Reaction R01068.
Step 8: D-Fructose 1,6-bisphosphate => D-Fructose 6-phosphate. D-Fructose 1,6-bisphosphate + H2O <=> D-Fructose 6-phosphate + Orthophosphate (R00762, EC 3.1.3.11). Catalysed by fructose-1,6-bisphosphatase I: fbp (RBB81_10740).

Further reactions:
  alpha-D-Glucose <=> beta-D-Glucose (R01602, EC 5.1.3.3). Catalysed by aldose 1-epimerase: RBB81_00575.
  beta-D-Glucose => beta-D-Glucose 6-phosphate. ATP + beta-D-Glucose <=> ADP + beta-D-Glucose 6-phosphate (R01600, EC 2.7.1.2). Catalysed by glucokinase: glk; glucokinase: RBB81_06225.
  beta-D-Glucose => beta-D-Glucose 6-phosphate. Polyphosphate + beta-D-Glucose <=> Polyphosphate + beta-D-Glucose 6-phosphate (R02187, EC 2.7.1.63). Catalysed by polyphosphate glucokinase: RBB81_20285.
  alpha-D-Glucose 6-phosphate <=> beta-D-Glucose 6-phosphate (R02739, EC 5.3.1.9). Catalysed by glucose-6-phosphate isomerase: pgi.
  alpha-D-Glucose 6-phosphate <=> beta-D-Fructose 6-phosphate (R02740, EC 5.3.1.9). Catalysed by glucose-6-phosphate isomerase: pgi.
  Acetate => Acetyl-CoA. ATP + Acetate + CoA <=> AMP + Diphosphate + Acetyl-CoA (R00235, EC 6.2.1.1). Catalysed by acetyl-CoA synthetase: acs (RBB81_13775).
  Acetaldehyde <=> Acetate. Acetaldehyde + NADP+ + H2O <=> Acetate + NADPH + H+ (R00711, EC 1.2.1.-). Catalysed by aldehyde dehydrogenase: RBB81_20115.
  (S)-Lactate <=> Pyruvate. (S)-Lactate + NAD+ <=> Pyruvate + NADH + H+ (R00703, EC 1.1.1.27). Catalysed by L-lactate dehydrogenase: RBB81_04920.
  Ethanol <=> Acetaldehyde. Ethanol + NADP+ <=> Acetaldehyde + NADPH + H+ (R00746, EC 1.1.1.2). Catalysed by alcohol dehydrogenase (NADP+): RBB81_03690; alcohol/geraniol dehydrogenase (NADP+): RBB81_17085; alcohol dehydrogenase (NADP+): RBB81_10005, RBB81_22855.
  Ethanol <=> Acetaldehyde. Ethanol + NAD+ <=> Acetaldehyde + NADH + H+ (R00754, EC 1.1.1.1). Catalysed by alcohol dehydrogenase, propanol-preferring: RBB81_05675.
  D-Glucose 1-phosphate <=> alpha-D-Glucose 6-phosphate (R00959, EC 5.4.2.2). Catalysed by phosphoglucomutase: pgm (RBB81_18545).

Modules complete in this genome:
  Glycolysis, core module involving three-carbon compounds (M00002)
  Pyruvate oxidation, pyruvate => acetyl-CoA (M00307)
